Pentose phosphate pathway in Murdochiella vaginalis Marseille-P2341T

Genome GCF_900119705.1 (Tissierellia); 6 of 8 orthologous groups present.

- Pgl, 6-phosphogluconolactonase (COG0363; EC 3.1.1.31): BN8034_RS02715 (WP_071705200.1, 241 aa)
- Gnd, 6-phosphogluconate dehydrogenase (COG0362; EC 1.1.1.44): BN8034_RS07195 (WP_071705942.1, 469 aa)
- Rpe, Ribulose-5-phosphate 3-epimerase (COG0036; EC 5.1.3.1): BN8034_RS03630 (WP_071706089.1, 230 aa), BN8034_RS05505 (WP_071705664.1, 218 aa)
- RpiB, Ribose 5-phosphate isomerase B (COG0698; EC 5.3.1.6): BN8034_RS03645 (WP_071705349.1, 144 aa)
- TktA, Transketolase (COG0021; EC 2.2.1.1): BN8034_RS01290 (WP_071705016.1, 666 aa)
- TalB, Transaldolase (COG0176; EC 2.2.1.2): BN8034_RS07470 (WP_071705992.1, 238 aa)
Not found in this genome: Zwf (COG0364), RpiA (COG0120)
